(R)-mevalonate biosynthesis in Callaeas wilsoni

Class: Metabolic intermediate biosynthesis. Proteins placed by automatic annotation (unreviewed entries).

Sub-pathway: (R)-mevalonate from acetyl-CoA
Step 2 of 3: hydroxymethylglutaryl-CoA synthase (EC 2.3.3.10). Genes: Hmgcs2 (CALWIL_R01660, A0A7L4KN76), Hmgcs1 (CALWIL_R11305, A0A7L4KYE5)
  acetoacetyl-CoA + acetyl-CoA + H2O = (3S)-3-hydroxy-3-methylglutaryl-CoA + CoA + H(+) [RHEA:10188]
Step 3 of 3: hydroxymethylglutaryl-CoA reductase (NADPH) (EC 1.1.1.34). Genes: Hmgcr (CALWIL_R01297, A0A7L4LL85)
  (R)-mevalonate + 2 NADP(+) + CoA = (3S)-3-hydroxy-3-methylglutaryl-CoA + 2 NADPH + 2 H(+) [RHEA:15989]
